poly-hydroxy fatty acids biosynthesis in Fistulifera solaris
Subsystem of phaeogem Fistulifera solaris, a genome-scale metabolic model of Fistulifera solaris. It holds 4 reactions and 1 gene.

1. soluble epoxide hydrolase / lipid-phosphate phosphatase (RXN-12134)
   vernolate + H2O → 12,13-DiHOME  (cytosol)
   Genes: FisN_8Hh391

2. soluble epoxide hydrolase / lipid-phosphate phosphatase (RXN-12140)
   (9Z,12Z)-15,16-epoxyoctadeca-9,12-dienoate + H2O → 15,16-DiHODE  (cytosol)
   Genes: FisN_8Hh391

3. soluble epoxide hydrolase / lipid-phosphate phosphatase (RXN-12141)
   (12Z,15Z)-9,10-epoxyoctadeca-12,15-dienoate + H2O → 9,10-DiHODE  (cytosol)
   Genes: FisN_8Hh391

4. soluble epoxide hydrolase / lipid-phosphate phosphatase (RXN-12142)
   (9Z,15Z)-12,13-epoxy-octadeca-9,15-dienoate + H2O → 12,13-DiHODE  (cytosol)
   Genes: FisN_8Hh391